PpGpp biosynthesis in Ornithinibacillus caprae

Class: Purine metabolism. Proteins placed by automatic annotation (unreviewed entries).

Sub-pathway: ppGpp from GTP
Step 1 of 2: GTP diphosphokinase (EC 2.7.6.5). Genes: GMD78_01125 (A0A6N8FFJ5)
  GTP + ATP = guanosine 3'-diphosphate 5'-triphosphate + AMP [RHEA:22088]

Not placed at a step:
Other members. Genes: GMD78_07785 (A0A6N8FLU8), GMD78_19615 (A0A6N8FRU1)
